Fatty acid biosynthesis in Streptomyces gilvosporeus

Class: Lipid metabolism. Proteins placed by automatic annotation (unreviewed entries).

Member: beta-ketoacyl-[acyl-carrier-protein] synthase III (EC 2.3.1.180). Genes: fabH (B1H19_06640, A0A1V0TLU1), fabH (B1H19_14095, A0A1V0TQE7), fabH (B1H19_27130, A0A1V0TX34)
  malonyl-[ACP] + acetyl-CoA + H(+) = 3-oxobutanoyl-[ACP] + CO2 + CoA [RHEA:12080]
Member: 3-oxoacyl-[acyl-carrier-protein] reductase (EC 1.1.1.100). Genes: B1H19_11160 (A0A1V0TPH0)
  a (3R)-hydroxyacyl-[ACP] + NADP(+) = a 3-oxoacyl-[ACP] + NADPH + H(+) [RHEA:17397]
Member: beta-ketoacyl-[acyl-carrier-protein] synthase I (EC 2.3.1.41); beta-ketoacyl-[acyl-carrier-protein] synthase II (EC 2.3.1.179). Genes: B1H19_14105 (A0A1V0TQF5)
  a fatty acyl-[ACP] + malonyl-[ACP] + H(+) = a 3-oxoacyl-[ACP] + holo-[ACP] + CO2 [RHEA:22836]
  (9Z)-hexadecenoyl-[ACP] + malonyl-[ACP] + H(+) = 3-oxo-(11Z)-octadecenoyl-[ACP] + holo-[ACP] + CO2 [RHEA:55040]
Other members. Genes: B1H19_01325 (A0A1V0TJ92), acpP (B1H19_14100, A0A1V0TQW5)
